Selenocompound metabolism - Abyssalbus ytuae
KEGG pathway fbm00450
Organism: Abyssalbus ytuae (Prokaryotes > Bacteria > Bacteroidota > Abyssalbus)
The steps and any description are KEGG's general ones. This genome's genes are matched to them by orthology.
Class: Metabolism > Metabolism of other amino acids

[Reactions]
L-Selenocysteine => L-Alanine + Hydrogen selenide. L-Selenocysteine + Reduced acceptor <=> Hydrogen selenide + L-Alanine + Acceptor (R03599, EC 4.4.1.16). Catalysed by cysteine desulfurase / selenocysteine lyase: MQE35_09220.
Selenate => Adenylyl selenate. ATP + Selenate <=> Diphosphate + Adenylyl selenate (R04929, EC 2.7.7.4). Catalysed by sulfate adenylyltransferase subunit 1: cysN (MQE35_08925); sulfate adenylyltransferase subunit 2: cysD (MQE35_08915).
Selenohomocysteine => L-Selenomethionine. Selenohomocysteine + 5-Methyltetrahydropteroyltri-L-glutamate <=> L-Selenomethionine + Tetrahydropteroyltri-L-glutamate (R09365, EC 2.1.1.13, 2.1.1.14). Catalysed by 5-methyltetrahydrofolate--homocysteine methyltransferase: metH (MQE35_06010); 5-methyltetrahydropteroyltriglutamate--homocysteine methyltransferase: metE (MQE35_08075).
L-Selenomethionine => Selenomethionyl-tRNA(Met). ATP + L-Selenomethionine + tRNA(Met) <=> AMP + Diphosphate + Selenomethionyl-tRNA(Met) (R04773, EC 6.1.1.10). Catalysed by methionyl-tRNA synthetase: metG (MQE35_10260).
Selenite => Hydrogen selenide. Hydrogen selenide + 3 NADP+ + 3 H2O <=> Selenite + 3 NADPH + 5 H+ (R03596, EC 1.8.1.9). Catalysed by thioredoxin reductase (NADPH): trxB (MQE35_01880), MQE35_06020.
Methylselenic acid => Methaneselenol. 2 NADPH + 2 H+ + Methylselenic acid <=> 2 NADP+ + 2 H2O + Methaneselenol (R09372, EC 1.8.1.9). Catalysed by thioredoxin reductase (NADPH): trxB, MQE35_06020.
